Selenocompound metabolism - Rhizobium jaguaris
KEGG pathway rjg00450
Organism: Rhizobium jaguaris (Prokaryotes > Bacteria > Alphaproteobacteria > Rhizobium)
The steps and any description are KEGG's general ones. This genome's genes are matched to them by orthology.
Class: Metabolism > Metabolism of other amino acids

Reactions:
* L-Selenocysteine => L-Alanine + Hydrogen selenide. L-Selenocysteine + Reduced acceptor <=> Hydrogen selenide + L-Alanine + Acceptor (R03599, EC 4.4.1.16). Catalysed by cysteine desulfurase / selenocysteine lyase: CCGE525_10980, CCGE525_35570.
* Selenate => Adenylyl selenate. ATP + Selenate <=> Diphosphate + Adenylyl selenate (R04929, EC 2.7.7.4). Catalysed by bifunctional enzyme CysN/CysC: cysC (CCGE525_35075); sulfate adenylyltransferase subunit 1: cysN (CCGE525_06040); sulfate adenylyltransferase subunit 2: cysD (CCGE525_06045), cysD (CCGE525_35070).
* L-Selenocystathionine => Selenohomocysteine. L-Selenocystathionine + H2O <=> Selenohomocysteine + Ammonia + Pyruvate (R04941, EC 4.4.1.13). Catalysed by cysteine-S-conjugate beta-lyase: CCGE525_09670, CCGE525_33320.
* Selenohomocysteine => L-Selenomethionine. Selenohomocysteine + 5-Methyltetrahydropteroyltri-L-glutamate <=> L-Selenomethionine + Tetrahydropteroyltri-L-glutamate (R09365, EC 2.1.1.13). Catalysed by 5-methyltetrahydrofolate--homocysteine methyltransferase: bmt (CCGE525_12100), CCGE525_12180, CCGE525_13185.
* L-Selenomethionine => Methaneselenol. L-Selenomethionine + H2O <=> Methaneselenol + Ammonia + 2-Oxobutanoate (R04770, EC 4.4.1.11). Catalysed by methionine-gamma-lyase: CCGE525_27135.
* Selenite => Hydrogen selenide. Hydrogen selenide + 3 NADP+ + 3 H2O <=> Selenite + 3 NADPH + 5 H+ (R03596, EC 1.8.1.9). Catalysed by thioredoxin reductase (NADPH): trxB (CCGE525_13690).
* Methylselenic acid => Methaneselenol. 2 NADPH + 2 H+ + Methylselenic acid <=> 2 NADP+ + 2 H2O + Methaneselenol (R09372, EC 1.8.1.9). Catalysed by thioredoxin reductase (NADPH): trxB.
